MapMan bin: Vesicle trafficking > endocytic trafficking > ESCRT-mediated sorting > VPS4-VTA1 ESCRT-disassembly complex
Species: Amborella trichopoda
Database: MapMan bin assignment (PLAZA 5.0)
Identifier: 22.4.1.4
Parent bin: Vesicle trafficking > endocytic trafficking > ESCRT-mediated sorting
Child terms with annotated genes: Vesicle trafficking > endocytic trafficking > ESCRT-mediated sorting > VPS4-VTA1 ESCRT-disassembly complex > ATPase component VPS4/SKD1 (1); Vesicle trafficking > endocytic trafficking > ESCRT-mediated sorting > VPS4-VTA1 ESCRT-disassembly complex > regulatory component VTA1 (1)

Vesicle trafficking > endocytic trafficking > ESCRT-mediated sorting > VPS4-VTA1 ESCRT-disassembly complex > ATPase component VPS4/SKD1 (1):
- ATR0222G015

Vesicle trafficking > endocytic trafficking > ESCRT-mediated sorting > VPS4-VTA1 ESCRT-disassembly complex > regulatory component VTA1 (1):
ATR1101G026
